A KEGG organism pathway
Organism: Vibrio crassostreae (Prokaryotes > Bacteria > other Gammaproteobacteria > Vibrio)
Genes are placed on KEGG's reference pathway by orthology. The organism may not use every step.

[Reaction sequence 1]
Step 1: Tetrahydrofolate <=> 5,10-Methylenetetrahydrofolate. 5,10-Methylenetetrahydrofolate + Glycine + H2O <=> Tetrahydrofolate + L-Serine (R00945, EC 2.1.2.1). Catalysed by glycine hydroxymethyltransferase: IS519_20810, IS519_14350.
Step 2: 5,10-Methylenetetrahydrofolate <=> 5,10-Methenyltetrahydrofolate. 5,10-Methylenetetrahydrofolate + NADP+ <=> 5,10-Methenyltetrahydrofolate + NADPH (R01220, EC 1.5.1.5). Catalysed by methylenetetrahydrofolate dehydrogenase (NADP+) / methenyltetrahydrofolate cyclohydrolase: folD (IS519_15180).
Step 3: 5,10-Methenyltetrahydrofolate <=> 10-Formyltetrahydrofolate. 5,10-Methenyltetrahydrofolate + H2O <=> 10-Formyltetrahydrofolate + H+ (R01655, EC 3.5.4.9). Catalysed by methylenetetrahydrofolate dehydrogenase (NADP+) / methenyltetrahydrofolate cyclohydrolase: folD.
Step 4: 10-Formyltetrahydrofolate <=> Tetrahydrofolate. Tetrahydrofolate + Formate + ATP <=> ADP + Orthophosphate + 10-Formyltetrahydrofolate (R00943, EC 6.3.4.3). Catalysed by formate--tetrahydrofolate ligase: IS519_20855.

[Further reactions]
- 5-Methyltetrahydrofolate <=> Tetrahydrofolate. 5-Methyltetrahydrofolate + L-Homocysteine <=> Tetrahydrofolate + L-Methionine (R00946, EC 2.1.1.13). Catalysed by 5-methyltetrahydrofolate--homocysteine methyltransferase: metH (IS519_08730).
- Tetrahydrofolate <=> 5,10-Methylenetetrahydrofolate. [Protein]-S8-aminomethyldihydrolipoyllysine + Tetrahydrofolate <=> Dihydrolipoylprotein + 5,10-Methylenetetrahydrofolate + Ammonia (R04125, EC 2.1.2.10). Catalysed by glycine cleavage system T protein (aminomethyltransferase): gcvT (IS519_20820).
- 5,10-Methylenetetrahydrofolate <=> Dihydrofolate. dUMP + 5,10-Methylenetetrahydrofolate <=> Dihydrofolate + dTMP (R02101, EC 2.1.1.45). Catalysed by thymidylate synthase: IS519_07775.
- Dihydrofolate <=> Tetrahydrofolate. Tetrahydrofolate + NAD+ <=> Dihydrofolate + NADH + H+ (R00936, EC 1.5.1.3). Catalysed by dihydrofolate reductase: folA (IS519_08480); dihydromonapterin reductase / dihydrofolate reductase: folM (IS519_24560).
- Dihydrofolate <=> Tetrahydrofolate. Tetrahydrofolate + NADP+ <=> Dihydrofolate + NADPH + H+ (R00939, EC 1.5.1.3). Catalysed by dihydrofolate reductase: folA; dihydromonapterin reductase / dihydrofolate reductase: folM.
- 5,10-Methylenetetrahydrofolate => 5-Methyltetrahydrofolate. 5-Methyltetrahydrofolate + NAD+ <=> 5,10-Methylenetetrahydrofolate + NADH + H+ (R07168, EC 1.5.1.54). Catalysed by methylenetetrahydrofolate reductase (NADH): metF (IS519_11700).
- 5,10-Methenyltetrahydrofolate => Folinic acid. Folinic acid <=> 5,10-Methenyltetrahydrofolate + H2O (R02300, EC 2.1.2.10). Catalysed by glycine cleavage system T protein (aminomethyltransferase): gcvT.
- Folinic acid => 5,10-Methenyltetrahydrofolate. ATP + Folinic acid + H+ <=> ADP + Orthophosphate + 5,10-Methenyltetrahydrofolate (R02301, EC 6.3.3.2). Catalysed by 5-formyltetrahydrofolate cyclo-ligase: IS519_12875.
- 5,10-Methenyltetrahydrofolate => Tetrahydrofolate. 5'-Phosphoribosylglycinamide + 5,10-Methenyltetrahydrofolate + H2O <=> 5'-Phosphoribosyl-N-formylglycinamide + Tetrahydrofolate (R04326, EC 2.1.2.2). Catalysed by phosphoribosylglycinamide formyltransferase 1: purN (IS519_14620).
- 10-Formyltetrahydrofolate => Tetrahydrofolate. 10-Formyltetrahydrofolate + H2O <=> Formate + Tetrahydrofolate (R00944, EC 3.5.1.10). Catalysed by formyltetrahydrofolate deformylase: purU (IS519_15095).
- 10-Formyltetrahydrofolate => Tetrahydrofolate. L-Methionyl-tRNA + 10-Formyltetrahydrofolate <=> Tetrahydrofolate + N-Formylmethionyl-tRNA (R03940, EC 2.1.2.9). Catalysed by methionyl-tRNA formyltransferase: fmt (IS519_10260).
- 10-Formyltetrahydrofolate <=> Tetrahydrofolate. 10-Formyltetrahydrofolate + 5'-Phosphoribosylglycinamide <=> Tetrahydrofolate + 5'-Phosphoribosyl-N-formylglycinamide (R04325, EC 2.1.2.2). Catalysed by phosphoribosylglycinamide formyltransferase 1: purN.
- 10-Formyltetrahydrofolate <=> Tetrahydrofolate. 10-Formyltetrahydrofolate + 1-(5'-Phosphoribosyl)-5-amino-4-imidazolecarboxamide <=> Tetrahydrofolate + 1-(5'-Phosphoribosyl)-5-formamido-4-imidazolecarboxamide (R04560, EC 2.1.2.3). Catalysed by phosphoribosylaminoimidazolecarboxamide formyltransferase / IMP cyclohydrolase: purH (IS519_11420).
- Folate => Tetrahydrofolate. Tetrahydrofolate + 2 NAD+ <=> Folate + 2 NADH + 2 H+ (R00937, EC 1.5.1.3). Catalysed by dihydrofolate reductase: folA.
- Folate => Tetrahydrofolate. Tetrahydrofolate + 2 NADP+ <=> Folate + 2 NADPH + 2 H+ (R00940, EC 1.5.1.3). Catalysed by dihydrofolate reductase: folA.
- Folate <=> Dihydrofolate. Dihydrofolate + NAD+ <=> Folate + NADH + H+ (R02235, EC 1.5.1.3). Catalysed by dihydrofolate reductase: folA.
- Folate <=> Dihydrofolate. Dihydrofolate + NADP+ <=> Folate + NADPH + H+ (R02236, EC 1.5.1.3). Catalysed by dihydrofolate reductase: folA.

Name of this pathway: One carbon pool by folate - Vibrio crassostreae
KEGG pathway vcra00670
Class: Metabolism > Metabolism of cofactors and vitamins

[Modules complete in this genome]
- Tetrahydrofolate biosynthesis, GTP => THF (M00126)
- C1-unit interconversion, prokaryotes (M00140)
- Betaine biosynthesis, choline => betaine (M00555)
- Glycine cleavage system (M00621)
